Pathway: Sulfur relay system - Tessaracoccus lapidicaptus
KEGG pathway tla04122
Organism: Tessaracoccus lapidicaptus (Prokaryotes > Bacteria > Actinomycetota > Tessaracoccus)
Projected from a reference pathway through KEGG orthologs, so not all of it need apply to this organism.
Class: Genetic Information Processing > Folding, sorting and degradation

Interactions and regulation (reference wiring, genes placed by orthology)
* Key: -> activation, -| inhibition, => induced expression, =| repressed expression, --- binding, -+- dissociation, ..> indirect effect, -/- lost interaction, ... state change.
* iscS_1/iscS_2 -> sseB
* TLA_TLA_01847 [moaD] --- moeZ_2
* TLA_TLA_01847 [moaD] -> moaE2_1
* iscS_1/iscS_2 -> moeZ_2

Genes
* iscS_1 (TLA_TLA_00249): IscS-like cysteine desulfurase [K04487; EC 2.8.1.7]
* iscS_2 (TLA_TLA_00412): Cysteine desulfurase IscS [K04487; EC 2.8.1.7]
* sseB (TLA_TLA_00373): Putative thiosulfate sulfurtransferase SseB [K01011; EC 2.8.1.1, 2.8.1.2]
* mnmA (TLA_TLA_00247): tRNA-specific 2-thiouridylase MnmA [K00566; EC 2.8.1.13]
* moaE2_1 (TLA_TLA_02319): Molybdopterin synthase catalytic subunit 2 [K03635; EC 2.8.1.12]
* moaA2 (TLA_TLA_02311): GTP 3',8-cyclase 2 [K03639; EC 4.1.99.22]
* TLA_TLA_01847: hypothetical protein [K03636]
* moeZ_2 (TLA_TLA_01848): putative adenylyltransferase/sulfurtransferase MoeZ [K21147; EC 2.7.7.80, 2.7.7.-, 2.8.1.11, 2.8.1.-]
* moaC2 (TLA_TLA_02323): Cyclic pyranopterin monophosphate synthase 2 [K03637; EC 4.6.1.17]
